One subsystem of EMBL GEMs Bifidobacterium actinocoloniiforme DSM 22766, a genome-scale metabolic model of Bifidobacterium actinocoloniiforme DSM 22766: 12 reactions and 15 genes.
The model file names no subsystems; reactions are grouped by the subsystem or pathway that their identifiers have in BiGG, VMH, KEGG or MetaCyc, so a group may be only a fragment of its pathway.

1. Enolase, EC 4.2.1.11
   D-Glycerate 2-phosphate <=> H2O + Phosphoenolpyruvate  (cytosol)
   Genes: WP_033503295.1

2. Pyruvate kinase, EC 2.7.1.40
   ADP + H+ + Phosphoenolpyruvate => ATP + Pyruvate  (cytosol)
   Genes: WP_033503324.1

3. L-lactate dehydrogenase, EC 1.1.1.27
   L-Lactate + NAD+ <=> H+ + NADH + Pyruvate  (cytosol)
   Genes: WP_033504629.1

4. Glucose 6 phosphate isomerase, EC 5.3.1.9
   Beta D glucose 6 phosphate <=> D-Fructose 6-phosphate  (cytosol)

5. Phosphofructokinase (ppi-dependent, EC 2.7.1.90
   D-Fructose 6-phosphate + Diphosphate => D-Fructose 1,6-bisphosphate + H+ + Phosphate  (cytosol)

6. Fructose-bisphosphate aldolase, EC 4.1.2.13
   D-Fructose 1,6-bisphosphate <=> Dihydroxyacetone phosphate + Glyceraldehyde 3-phosphate  (cytosol)
   Genes: WP_033504934.1

7. Triose-phosphate isomerase, EC 5.3.1.1
   Dihydroxyacetone phosphate <=> Glyceraldehyde 3-phosphate  (cytosol)
   Genes: WP_033504446.1 or WP_033504448.1

8. Glyceraldehyde-3-phosphate dehydrogenase, EC 1.2.1.59
   Glyceraldehyde 3-phosphate + NAD+ + Phosphate <=> 3-Phospho-D-glyceroyl phosphate + H+ + NADH  (cytosol)
   Genes: WP_033503818.1

9. Phosphoglycerate kinase, EC 2.7.2.3
   3-Phospho-D-glycerate + ATP <=> 3-Phospho-D-glyceroyl phosphate + ADP  (cytosol)
   Genes: WP_033504448.1

10. Glucose-6-phosphate isomerase, EC 5.3.1.9
   D-Glucose 6-phosphate <=> D-Fructose 6-phosphate  (cytosol)
   Genes: WP_033504723.1

11. Hexokinase (D-glucose:ATP), EC 2.7.1.2
   ATP + D-Glucose => ADP + D-Glucose 6-phosphate + H+  (cytosol)
   Genes: WP_033503761.1 or WP_051905515.1 or WP_081924858.1

12. Phosphoglycerate mutase, EC 5.4.2.12
   D-Glycerate 2-phosphate <=> 3-Phospho-D-glycerate  (cytosol)
   Genes: WP_033503410.1 or WP_033503577.1 or WP_033503894.1 or WP_051905270.1

Subsystem: Glycolysis / Gluconeogenesis